Chromatin organisation > DNA methylation > RNA-directed DNA methylation (RdDM) pathway > downstream SUVH-DNAJ methylation reader complex
Solanum lycopersicum, MapMan bin assignment (PLAZA 5.0)

Identifier: 12.5.1.16
Parent bin: Chromatin organisation > DNA methylation > RNA-directed DNA methylation (RdDM) pathway
Child terms with annotated genes: Chromatin organisation > DNA methylation > RNA-directed DNA methylation (RdDM) pathway > downstream SUVH-DNAJ methylation reader complex > methylated DNA binding component SUVH1/3 (2); Chromatin organisation > DNA methylation > RNA-directed DNA methylation (RdDM) pathway > downstream SUVH-DNAJ methylation reader complex > chaperone component DNAJ1/2 (5)

Chromatin organisation > DNA methylation > RNA-directed DNA methylation (RdDM) pathway > downstream SUVH-DNAJ methylation reader complex > methylated DNA binding component SUVH1/3 (2):
LOC101258606, Solyc09g082050.4

Chromatin organisation > DNA methylation > RNA-directed DNA methylation (RdDM) pathway > downstream SUVH-DNAJ methylation reader complex > chaperone component DNAJ1/2 (5):
LOC101266383 LOC138339660 Solyc01g105780.4 Solyc04g076270.1 Solyc07g007230.4
